Protoheme biosynthesis in Saccharopolyspora shandongensis

Class: Porphyrin-containing compound metabolism. Proteins placed by automatic annotation (unreviewed entries).

Member: coproporphyrinogen III oxidase (coproporphyrin-forming) (EC 1.3.3.15). Genes: SAMN05216215_100967 (A0A1H3AB44)
  coproporphyrinogen III + 3 O2 = coproporphyrin III + 3 H2O2 [RHEA:43436]
Member: coproporphyrin ferrochelatase (EC 4.99.1.9). Genes: cpfC (SAMN05216215_101975, A0A1H3GSK0)
  Fe-coproporphyrin III + 2 H(+) = coproporphyrin III + Fe(2+) [RHEA:49572]
